L-phenylalanine degradation in Stenotrophomonas koreensis

Class: Amino-acid degradation. Proteins placed by automatic annotation (unreviewed entries).

Sub-pathway: acetoacetate and fumarate from L-phenylalanine
Step 1 of 6: phenylalanine 4-monooxygenase (EC 1.14.16.1). Genes: ABB25_01510 (A0A0R0BTN6)
  (6R)-L-erythro-5,6,7,8-tetrahydrobiopterin + L-phenylalanine + O2 = (4aS,6R)-4a-hydroxy-L-erythro-5,6,7,8-tetrahydrobiopterin + L-tyrosine [RHEA:20273]
Step 4 of 6: homogentisate 1,2-dioxygenase (EC 1.13.11.5). Genes: hmgA (ABB25_10360, A0A0R0BVV4)
  homogentisate + O2 = 4-maleylacetoacetate + H(+) [RHEA:15449]
